L-phenylalanine biosynthesis in Geosporobacter ferrireducens

Class: Amino-acid biosynthesis. Proteins placed by automatic annotation (unreviewed entries).

Sub-pathway: phenylpyruvate from prephenate
Step 1 of 1: prephenate dehydratase (EC 4.2.1.51). Genes: pheA (Gferi_13420, A0A1D8GHW6)
  prephenate + H(+) = 3-phenylpyruvate + CO2 + H2O [RHEA:21648]
